# Protein homeostasis > ubiquitin-proteasome system > N-degron pathways > Pro/N-degron pathway > GID ubiquitination complex > ubiquitin ligase component GID2

Organism: Schrenkiella parvula
Source: MapMan bin assignment (PLAZA 5.0)

Genes assigned to this bin (2):
- Sp6g33750
- Sp7g35520

Identifier: 19.2.1.3.1.2
Parent bin: Protein homeostasis > ubiquitin-proteasome system > N-degron pathways > Pro/N-degron pathway > GID ubiquitination complex
